L-threonine biosynthesis in Candidatus Cytomitobacter primus

Class: Amino-acid biosynthesis. Proteins placed by automatic annotation (unreviewed entries).

Sub-pathway: L-threonine from L-aspartate
Step 1 of 5: aspartate kinase (EC 2.7.2.4). Genes: FZC34_01175 (A0A5C0UEP2)
  L-aspartate + ATP = 4-phospho-L-aspartate + ADP [RHEA:23776]
